Organism: Nitrosococcus oceani ATCC 19707. Proteins placed by automatic annotation (unreviewed entries).

Sub-pathway: L-serine from 3-phospho-D-glycerate
Step 2 of 3: phosphoserine transaminase (EC 2.6.1.52). Genes: serC (Noc_0172, Q3JEP1)
  O-phospho-L-serine + 2-oxoglutarate = 3-phosphooxypyruvate + L-glutamate [RHEA:14329]
  4-(phosphooxy)-L-threonine + 2-oxoglutarate = (R)-3-hydroxy-2-oxo-4-phosphooxybutanoate + L-glutamate [RHEA:16573]
Step 3 of 3: phosphoserine phosphatase (EC 3.1.3.3). Genes: Noc_2504 (Q3J889)
  O-phospho-L-serine + H2O = L-serine + phosphate [RHEA:21208]
  O-phospho-D-serine + H2O = D-serine + phosphate [RHEA:24873]

Pathway: L-serine biosynthesis (amino-acid biosynthesis) in Nitrosococcus oceani ATCC 19707.
